MapMan bin: Protein modification > phosphorylation > CAMK protein kinase superfamily > protein kinase (PEPRK)
Species: Carica papaya
Database: MapMan bin assignment (PLAZA 5.0)
Identifier: 18.4.5.6
Parent bin: Protein modification > phosphorylation > CAMK protein kinase superfamily

Genes assigned to this bin (2):
- Cpa.g.sc36.200
- Cpa.g.sc29.10
